Rhodanobacter sp. IGA1.0

Carbohydrate-active enzymes of this genome, by CAZy family (locus or protein name [GenBank protein]).
Taxonomy ID: 3158582
Lineage: cellular organisms; Bacteria; Pseudomonadati; Pseudomonadota; Gammaproteobacteria; Lysobacterales; Rhodanobacteraceae; Rhodanobacter; unclassified Rhodanobacter
Glycoside Hydrolases (GH) in 38 proteins; GlycosylTransferases (GT) in 39 proteins; Carbohydrate Esterases (CE) in 3 proteins; Carbohydrate-Binding Modules (CBM) in 9 proteins

GH1
  ABNK63_16740 [XBS90011.1]
GH2
  ABNK63_08070 [XBS91572.1]
  ABNK63_00440 [XBS90143.1]
GH3
  ABNK63_10455 [XBS88825.1]
  ABNK63_12430 [XBS91763.1]
  ABNK63_07705 (NagZ) [XBS91504.1]
  ABNK63_08685 [XBS88506.1]
GH13
  ABNK63_12450 [XBS89198.1]
  ABNK63_12395 [XBS89188.1]
  ABNK63_12405 (fragment) [XBS89190.1]
GH15
  ABNK63_13430 [XBS89386.1]
GH17
  ABNK63_15770 [XBS89831.1]
GH17+GT2
  ABNK63_12865 [XBS89277.1]
GH18+CE4+GT2
  ABNK63_08200 [XBS91595.1]
GH19
  ABNK63_08975 [XBS88555.1]
GH20
  ABNK63_00470 [XBS90149.1]
  ABNK63_00945 [XBS91655.1]
GH23
  ABNK63_12260 [XBS89164.1]
  ABNK63_15775 [XBS89832.1]
GH23+CBM50
  ABNK63_06615 [XBS91305.1]
  ABNK63_07520 [XBS91473.1]
GH30
  ABNK63_10450 [XBS88824.1]
GH31
  ABNK63_12410 [XBS89191.1]
GH36
  ABNK63_10635 [XBS88860.1]
GH39
  ABNK63_12415 [XBS89192.1]
GH50
  ABNK63_02590 [XBS90550.1]
GH92
  ABNK63_13495 [XBS89399.1]
  ABNK63_08080 [XBS91574.1]
GH94
  ABNK63_00500 [XBS90155.1]
GH103
  ABNK63_14995 (MltB) [XBS89687.1]
GH125
  ABNK63_08075 [XBS91573.1]
GH144
  ABNK63_00505 [XBS90156.1]
  ABNK63_16765 [XBS90015.1]
GHnc
  ABNK63_10075 [XBS88753.1]
  ABNK63_07220 (MltG) [XBS91419.1]
GT2
  ABNK63_03695 [XBS90754.1]
  ABNK63_01170 [XBS91657.1]
  ABNK63_15210 [XBS89723.1]
  ABNK63_16690 [XBS90001.1]
  ABNK63_16100 (fragment) [XBS89893.1]
  ABNK63_01155 [XBS90282.1]
  ABNK63_04405 [XBS90894.1]
  ABNK63_01165 [XBS90284.1]
GT2+GT2
  ABNK63_14120 [XBS89520.1]
GT2+GTnc
  ABNK63_14045 [XBS89505.1]
GT4
  ABNK63_04425 [XBS90898.1]
  ABNK63_06705 [XBS91323.1]
  ABNK63_03245 (fragment) [XBS90672.1]
  ABNK63_03260 [XBS90675.1]
  ABNK63_04435 [XBS90900.1]
  ABNK63_15220 [XBS89725.1]
  ABNK63_04410 [XBS90895.1]
GT9
  ABNK63_07100 [XBS91398.1]
GT19
  ABNK63_05095 (LpxB) [XBS91018.1]
GT20
  ABNK63_13435 (OtsA) [XBS89387.1]
GT28
  ABNK63_03510 (MurG) [XBS90721.1]
GT30
  ABNK63_15200 (WaaA) [XBS89721.1]
GT51
  ABNK63_00975 (PbpC) [XBS90247.1]
  ABNK63_13970 (MtgA) [XBS89490.1]
  ABNK63_12790 (MrcB) [XBS89262.1]
  ABNK63_03030 [XBS90630.1]
GT84+GH189+GH94
  ABNK63_16575 [XBS89979.1]
GT102+GT103
  ABNK63_14080 [XBS89512.1]
GT119
  ABNK63_15000 (RodA) [XBS89688.1]
  ABNK63_03505 (FtsW) [XBS90720.1]
GT121
  ABNK63_15215 [XBS89724.1]
GTnc
  ABNK63_05385 (fragment) [XBS91071.1]
  ABNK63_04420 [XBS90897.1]
  ABNK63_01175 [XBS90285.1]
  ABNK63_14100 [XBS89516.1]
CE9
  ABNK63_00715 (NagA) [XBS90198.1]
CE11
  ABNK63_03540 (LpxC) [XBS90727.1]
CBM5+CBM5+GH18
  ABNK63_10250 [XBS88785.1]
CBM50
  ABNK63_02920 [XBS90608.1]
  ABNK63_16020 [XBS89878.1]
  ABNK63_10800 [XBS88892.1]
  ABNK63_09395 [XBS91737.1]
  ABNK63_01205 [XBS90290.1]
  ABNK63_14930 [XBS89675.1]